One subsystem of EMBL GEMs Desulfurella amilsii TR1, a genome-scale metabolic model of Desulfurella amilsii TR1: 24 reactions and 27 genes.
The model file names no subsystems; reactions are grouped by the subsystem or pathway that their identifiers have in BiGG, VMH, KEGG or MetaCyc, so a group may be only a fragment of its pathway.

- D-Erythrose 4-phosphate + H2O + Phosphoenolpyruvate → 2-Dehydro-3-deoxy-D-arabino-heptonate 7-phosphate + Phosphate in the cytosol. 3-deoxy-D-arabino-heptulosonate 7-phosphate synthetase (EC 2.5.1.54), encoded by WP_086032838.1.
- 2-Dehydro-3-deoxy-D-arabino-heptonate 7-phosphate → 3-Dehydroquinate + Phosphate in the cytosol. 3-dehydroquinate synthase (EC 4.2.3.4), encoded by WP_086033947.1 or WP_086034551.1.
- 3-Dehydroquinate → 3-Dehydroshikimate + H2O in the cytosol. 3-dehydroquinate dehydratase, irreversible (EC 4.2.1.10), encoded by WP_086032971.1 or WP_086033974.1.
- 3-Dehydroshikimate + H+ + NADPH ⇌ NADP+ + Shikimate in the cytosol. Shikimate dehydrogenase (EC 1.1.1.282), encoded by WP_086034147.1.
- ATP + Shikimate → ADP + H+ + Shikimate 5-phosphate in the cytosol. Shikimate kinase (EC 2.7.1.71), encoded by WP_086033947.1.
- Phosphoenolpyruvate + Shikimate 5-phosphate ⇌ 5-O-(1-Carboxyvinyl)-3-phosphoshikimate + Phosphate in the cytosol. 3-phosphoshikimate 1-carboxyvinyltransferase (EC 2.5.1.19), encoded by WP_086033821.1 or WP_086034313.1.
- 5-O-(1-Carboxyvinyl)-3-phosphoshikimate → Chorismate + Phosphate in the cytosol. Chorismate synthase (EC 4.2.3.5), encoded by WP_086033946.1.
- Chorismate + L-Glutamine → Anthranilate + L-Glutamate + H+ + Pyruvate in the cytosol. Anthranilate synthase (EC 4.1.3.27), encoded by WP_086033993.1 or WP_086033995.1 or (WP_086033994.1 and WP_086033995.1).
- Anthranilate + 5-Phospho-alpha-D-ribose 1-diphosphate → Diphosphate + N-(5-Phospho-D-ribosyl)anthranilate in the cytosol. Anthranilate phosphoribosyltransferase (EC 2.4.2.18), encoded by WP_086033993.1 or WP_086033995.1.
- N-(5-Phospho-D-ribosyl)anthranilate → 1-(2-Carboxyphenylamino)-1-deoxy-D-ribulose 5-phosphate in the cytosol. Phosphoribosylanthranilate isomerase (irreversible) (EC 5.3.1.24), encoded by WP_086033684.1 or WP_086033991.1.
- 1-(2-Carboxyphenylamino)-1-deoxy-D-ribulose 5-phosphate + H+ → C'-(3-Indolyl)-glycerol 3-phosphate + CO2 + H2O in the cytosol. Indole-3-glycerol-phosphate synthase (EC 4.1.1.48), encoded by WP_086033684.1 or WP_086033992.1.
- C'-(3-Indolyl)-glycerol 3-phosphate + L-Serine → Glyceraldehyde 3-phosphate + H2O + L-Tryptophan in the cytosol. Tryptophan synthase (indoleglycerol phosphate) (EC 4.2.1.20), encoded by (WP_086033989.1 and WP_086033990.1) or (WP_086033989.1 and WP_086033990.1 and WP_086034189.1).
- C'-(3-Indolyl)-glycerol 3-phosphate → Glyceraldehyde 3-phosphate + Indole in the cytosol. Tryptophan synthase (indoleglycerol phosphate) (EC 4.2.1.20), encoded by WP_086033989.1.
- Indole + L-Serine → H2O + L-Tryptophan in the cytosol. Tryptophan synthase (indole) (EC 4.2.1.20), encoded by WP_086033990.1 or WP_086034189.1.
- 2-Oxoglutarate + L-Phenylalanine ⇌ L-Glutamate + Phenylpyruvate in the cytosol. Phenylalanine transaminase (EC 2.6.1.9), encoded by WP_086032845.1 or WP_086033227.1 or WP_086033820.1 or WP_086033913.1.
- 2-Oxoglutarate + L-Tyrosine ⇌ 3-(4-Hydroxyphenyl)pyruvate + L-Glutamate in the cytosol. Tyrosine transaminase (EC 2.6.1.1, 2.6.1.5, 2.6.1.57), encoded by WP_086032845.1 or WP_086033227.1 or WP_086033820.1 or WP_086033913.1.
- 3-(4-Hydroxyphenyl)pyruvate + CoA + Ferredoxin (oxidized form 4:2) ⇌ CO2 + H+ + 4 Hydroxyphenylacetyl CoA C29H42N7O18P3S + Ferredoxin (reduced form 4:2) in the cytosol. Indolepyruvate ferredoxin oxidoreductase (hydroxyphenylpyvurate), encoded by (WP_086034502.1 and WP_086034746.1) or (WP_086034787.1 and WP_086034788.1).
- CoA + Phenylpyruvate + Ferredoxin (oxidized form 4:2) ⇌ CO2 + H+ + Phenylacetyl-CoA + Ferredoxin (reduced form 4:2) in the cytosol. Indolepyruvate ferredoxin oxidoreductase (phenylpyvurate), encoded by (WP_086034502.1 and WP_086034746.1) or (WP_086034787.1 and WP_086034788.1).
- CoA + Indolepyruvate + Ferredoxin (oxidized form 4:2) ⇌ CO2 + H+ + Ferredoxin (reduced form 4:2) + S-2-(indol-3-yl)acetyl-CoA in the cytosol. Indolepyruvate ferredoxin oxidoreductase, encoded by (WP_086034502.1 and WP_086034746.1) or (WP_086034787.1 and WP_086034788.1).
- Chorismate → Prephenate in the cytosol. Chorismate mutase (EC 5.4.99.5), encoded by WP_086032895.1.
- NAD+ + Prephenate → 3-(4-Hydroxyphenyl)pyruvate + CO2 + NADH in the cytosol. Prephenate dehydrogenase (EC 1.3.1.12), encoded by WP_086033821.1.
- H+ + Prephenate → CO2 + H2O + Phenylpyruvate in the cytosol. Prephenate dehydratase (EC 4.2.1.91), encoded by WP_086032895.1.
- NAD+ + Quinate ⇌ 3-Dehydroquinate + 2 H+ + NADH in the cytosol. Quinate dehydrogenase (EC 1.1.1.282), encoded by WP_086034147.1.
- H+ + Indolepyruvate ⇌ CO2 + Indole 3 acetaldehyde in the cytosol. Indole 3 pyruvate decarboxylase (EC 4.1.1.74), no gene assigned.

Genes: WP_086033993.1, WP_086033995.1, WP_086033994.1, WP_086032895.1, WP_086033946.1, WP_086032838.1, WP_086033947.1, WP_086034551.1, WP_086032971.1, WP_086033974.1, WP_086033684.1, WP_086033992.1, WP_086034502.1, WP_086034746.1, WP_086034787.1, WP_086034788.1, WP_086032845.1, WP_086033227.1, WP_086033820.1, WP_086033913.1, WP_086033821.1, WP_086033991.1, WP_086034313.1, WP_086034147.1, WP_086033989.1, WP_086033990.1, WP_086034189.1

Subsystem: Tyrosine, Tryptophan, and Phenylalanine Metabolism